UDP-N-acetyl-alpha-D-glucosamine biosynthesis in Mycobacterium longobardum

Class: Nucleotide-sugar biosynthesis. Proteins placed by automatic annotation (unreviewed entries).

Sub-pathway: UDP-N-acetyl-alpha-D-glucosamine from N-acetyl-alpha-D-glucosamine 1-phosphate
Step 1 of 1: UDP-N-acetylglucosamine diphosphorylase (EC 2.7.7.23); glucosamine-1-phosphate N-acetyltransferase (EC 2.3.1.157). Genes: glmU (AWC16_02135, A0A1X1YSZ0)
  N-acetyl-alpha-D-glucosamine 1-phosphate + UTP + H(+) = UDP-N-acetyl-alpha-D-glucosamine + diphosphate [RHEA:13509]
  alpha-D-glucosamine 1-phosphate + acetyl-CoA = N-acetyl-alpha-D-glucosamine 1-phosphate + CoA + H(+) [RHEA:13725]
